One subsystem of EMBL GEMs Flaviramulus ichthyoenteri Th78, a genome-scale metabolic model of Flaviramulus ichthyoenteri Th78: 16 reactions and 7 genes.
The model file names no subsystems; reactions are grouped by the subsystem or pathway that their identifiers have in BiGG, VMH, KEGG or MetaCyc, so a group may be only a fragment of its pathway.

reaction | equation | compartment | EC | gene rule | PMID
Lysine oxygenase | L-Lysine + O2 -> CO2 + H+ + H2O + 5-Aminopentanamide | cytosol | 1.13.12.2 | - | -
APENTAMAH | H2O + 5-Aminopentanamide -> 5-Aminopentanoate + Ammonia | cytosol | 3.5.1.30 | WP_034041891.1 | -
5-aminopentanoate:2-oxoglutarate aminotransferase | 2-Oxoglutarate + 5-Aminopentanoate <-> L-Glutamate + 5-Oxopentanoate | cytosol | 2.6.1.48 | - | -
2 aminoadipate transaminase | L-Glutamate + 2 Oxoadipate <-> 2-Oxoglutarate + L 2 Aminoadipate | cytosol | 2.6.1.39 | - | -
Glutarate-semialdehyde:NAD+ oxidoreductase | H2O + NAD+ + 5-Oxopentanoate -> 2 H+ + NADH + Glutarate | cytosol | 1.2.1.20 | WP_034044451.1 | -
Glutaryl-CoA synthetase | ATP + CoA + Glutarate -> ADP + Phosphate + Glutaryl-CoA | cytosol | 6.2.1.6 | WP_034039838.1 | -
Glutaryl-CoA dehydrogenase (citosol) | FAD + H+ + Glutaryl-CoA -> Crotonoyl-CoA + CO2 + FADH2 | cytosol | 1.3.99.7 | WP_034041851.1 | -
Lysine racemase | L-Lysine <-> D-Lysine | cytosol | 5.1.1.9 | - | -
D Lysinepyruvate aminotransferase | Pyruvate + D-Lysine <-> D-Alanine + 6-Amino-2-oxohexanoate | cytosol | - | - | -
PPD2CSPp spontaneous cyclization reaction | 6-Amino-2-oxohexanoate <-> H2O + Delta1-Piperideine-2-carboxylate | cytosol | - | - | -
L PipecolateNADP 2 oxidoreductase | H+ + NADPH + Delta1-Piperideine-2-carboxylate -> NADP+ + L-Pipecolate | cytosol | 1.5.1.21 | - | -
L Pipecolateoxygen 1 6 oxidoreductase | O2 + L-Pipecolate -> H+ + Hydrogen peroxide + 2,3,4,5-Tetrahydropyridine-2-carboxylate | cytosol | 1.5.3.7 | - | -
AAPSAS | H+ + H2O + 2,3,4,5-Tetrahydropyridine-2-carboxylate <-> L 2 Aminoadipate 6 semialdehyde | cytosol | 1.2.1.31, 1.4.1.18 | - | -
L-aminoadipate-semialdehyde dehydrogenase (NADH) | H2O + NAD+ + L 2 Aminoadipate 6 semialdehyde -> 2 H+ + NADH + L 2 Aminoadipate | cytosol | 1.2.1.31 | WP_034042593.1 | -
2 Oxoadipatelipoamde 2 oxidoreductase decarboxylating and acceptor succinylating | H+ + 2 Oxoadipate + Lipoamide -> CO2 + S-Glutaryldihydrolipoamide | cytosol | 1.2.4.2 | WP_034042805.1 | -
Glutaryl CoAdihydrolipoamide S succinyltransferase | CoA + S-Glutaryldihydrolipoamide -> Dihydrolipoamide + Glutaryl-CoA | cytosol | 2.3.1.61 | WP_034042803.1 | -

Subsystem: Lysine metabolism